Organism: Durio zibethinus
Source: MapMan bin assignment (PLAZA 5.0)

Genes assigned to this bin (4):
Duzib041G0574, Duzib093G1934, Duzib084G0669, Duzib205G1040

MapMan bin: Solute transport > primary active transport > V-type ATPase complex > peripheral V1 subcomplex > subunit B
Identifier: 24.1.1.2.2
Parent bin: Solute transport > primary active transport > V-type ATPase complex > peripheral V1 subcomplex
